MAPK signaling pathway - Harpia harpyja (harpy eagle)
KEGG pathway hhar04010
Organism: Harpia harpyja (harpy eagle) (Eukaryotes > Animals > Birds > Accipitriformes)
Genes are placed on KEGG's reference pathway by orthology. The organism may not use every step.
Only part of this genome's gene assignments is listed here.
Class: Environmental Information Processing > Signal transduction

[Interactions and regulation (reference wiring, genes placed by orthology)]
- Key: -> activation, -| inhibition, => induced expression, =| repressed expression, --- binding, -+- dissociation, ..> indirect effect, -/- lost interaction, ... state change.
- 3',5'-Cyclic AMP -> RAPGEF2; PRKACB
- RAPGEF2 -> HRAS group (HRAS, KRAS, NRAS, RRAS2, MRAS)
- HRAS group -> BRAF; RAF1
- HRAS group is linked to MAP3K1 (relation type not given)
- RAF1 phosphorylates MAP2K1 and MAP2K2
- MAP2K2 phosphorylates MAPK1
- MAPK1 --- LAMTOR3
- MAPK1 phosphorylates MAPT, STMN1, 128139585 [PLA2G4]/128139587 [PLA2G4]/128139588 [PLA2G4], MKNK2/MKNK1, RPS6KA2 group (RPS6KA2, RPS6KA3, RPS6KA1, RPS6KA6), ELK4 and the complex of MYC + MAX
- LAMTOR3 --- MAP2K1; MAP2K2
- MAP2K1 phosphorylates MAPK1
- RPS6KA2 group phosphorylates ATF4
- MKNK2/MKNK1 phosphorylates ATF4
- BRAF phosphorylates MAP2K1 and MAP2K2
- MAP3K1 phosphorylates CHUK/IKBKB, MAP2K4, MAP2K1 and MAP2K2
- CHUK/IKBKB ..> NFKB1/NFKB2
- MAP2K4 --- MAPK8IP3; CRKL/CRK; 128138007 [FLNA]; ARRB2/ARRB1
- MAP2K4 phosphorylates MAPK10/MAPK8/MAPK9
- MAPK8IP3 --- MAP3K1
- MAPK10/MAPK8/MAPK9 --- MAPK8IP3; CRKL/CRK
- MAPK10/MAPK8/MAPK9 phosphorylates JUN/FOS and JUND
- MAPK10/MAPK8/MAPK9 -| NFATC1; NFATC3 (phosphorylation)
- PRKACB phosphorylates RAP1A/RAP1B
- RAP1A/RAP1B -> BRAF
- Diacylglycerol -> PRKCA/PRKCB; PRKACB
- PRKCA/PRKCB phosphorylates HRAS group and RAF1
- CACNA1A group (CACNA1A, CACNA1B, CACNA1C, CACNA1D, CACNA1E, CACNA1G, CACNA1I, CACNA1S, CACNA2D1, CACNA2D2, CACNA2D3, CACNA2D4, CACNB1, CACNB2, CACNG1, CACNG2, CACNG3, CACNG4, CACNG5, 128137980 [CACNA1F], 128134739 [CACNA1H]) is linked to RASGRF1/RASGRF2 and RASGRP4/RASGRP1/RASGRP3 via Calcium cation
- RASGRP4/RASGRP1/RASGRP3 -> HRAS group
- RASGRF1/RASGRF2 -> HRAS group
- EGF group (EGF, TGFA, EREG, AREG, FGF1, FGF2, FGF18, FGF10, FGF20, FGF6, FGF8, FGF22, FGF17, FGF7, FGF3, FGF4, FGF5, FGF9, FGF16, FGF19, FGF23, NGF, BDNF, NTF3, INS, IGF1, IGF2, PDGFA, PDGFB, PDGFC, PDGFD, CSF1, KITLG, VEGFA, PGF, VEGFD, VEGFC, HGF, ANGPT1, ANGPT2, ANGPT4, EFNA5, EFNA2, GDNF, ARTN, 128146470 [EFNA], 128136144 [GDNF], 128148472 [NRTN]) -> EGFR group (EGFR, ERBB2, ERBB3, ERBB4, FGFR1, FGFR2, FGFR3, FGFR4, NGFR, NTRK1, NTRK2, INSR, IGF1R, PDGFRA, PDGFRB, CSF1R, KIT, FLT3, FLT1, FLT4, KDR, MET, TEK, EPHA2, RET, 128136036 [NTRK2], 128153871 [FLT1])
- GNA12/GNG12 -> RASA2
- RASA2 -| HRAS group
- SOS1/SOS2 --- GRB2
- SOS1/SOS2 -> HRAS group
- GRB2 --- EGFR group
- NF1 -| HRAS group
- RASA1/128136192 [RASA1] -| HRAS group
- PTPRR group (PTPRR, PTPN5, PTPN7, DUSP3) -| MAPK1 (dephosphorylation)
- DUSP1 group (DUSP1, DUSP4, DUSP7, DUSP16, DUSP5, DUSP8, DUSP6, DUSP10) -| MAPK1 (dephosphorylation)
- HSPA8 -| MAPK10/MAPK8/MAPK9
- PPP3CA group (PPP3CA, PPP3CB, PPP3CC, PPP3R1) dephosphorylates NFATC1 and NFATC3
- ELK4 => FOS
- RAC1 group (RAC1, CDC42, RAC2, RAC3) -> MAP3K1; PAK1/PAK2
- PAK1/PAK2 phosphorylates MAP3K2/MAP3K3/128150927 [MAP3K3]
- MAP4K4/NRK phosphorylates MAP3K1
- MAP4K3 phosphorylates MAP3K1
- MAP3K9/MAP3K21 phosphorylates MAP2K7
- MAP2K7 --- MAPK8IP3
- MAP2K7 phosphorylates MAPK10/MAPK8/MAPK9
- MAP3K8 phosphorylates MAP3K14, CHUK/IKBKB, MAP2K1 and MAP2K2
- MAP3K14 ..> NFKB1/NFKB2
- MAP3K14 phosphorylates CHUK/IKBKB
- PPM1A -| MAP2K3; MAP2K6; MAP2K7; MAP2K4 (dephosphorylation)
- MAP2K6 phosphorylates MAPK11 group (MAPK11, MAPK12, MAPK13, 128154300 [P38])
- MAPK11 group phosphorylates ATF2, ELK4, DDIT3, MAX, MEF2C/128136248 [MEF2C], MAPKAPK5, MAPKAPK2/MAPKAPK3, RPS6KA5 and CDC25B
- RPS6KA5 phosphorylates ATF4
- MAPKAPK2/MAPKAPK3 phosphorylates HSPB1 and ATF4
- MAPKAPK5 phosphorylates HSPB1
- MAP2K3 phosphorylates MAPK11 group
- MAPK8IP1 --- MAPK10/MAPK8/MAPK9; MAP2K7; MAP4K1
- DUSP4 group (DUSP4, DUSP7, DUSP16, DUSP5, DUSP8, DUSP10) -| MAPK10/MAPK8/MAPK9; MAPK11 group (dephosphorylation)
- MECOM -| MAPK10/MAPK8/MAPK9
- 128150223 [IL1B] -> IL1RAP/128135060 [IL1R1]
- IL1RAP/128135060 [IL1R1] -> MYD88
- MYD88 -> IRAK4
- IRAK4 -> TRAF6 (indirect effect)
- TRAF6 --- TAB1
- TAB1 -> MAP3K7
- MAP3K7 phosphorylates MAP3K14, CHUK/IKBKB, MAP2K3, MAP2K6 and NLK
- FASLG -> FAS
- TGFB1/TGFB2/TGFB3 -> TGFBR2/TGFBR1/128143742 [TGFBR2]
- Lipopolysaccharide -> 128154891 [CD14]
- 128154891 [CD14] ..> TAB1
- CASP3 -> STK4; PAK1/PAK2; MAP3K1
- TRAF2 -> MAP3K5; MAP3K1; TAB1
- MAP3K5 phosphorylates MAP2K3 and MAP2K6
- MAP3K13 phosphorylates MAP2K7
- MAP3K20 phosphorylates MAP2K7
- MAP3K6 phosphorylates MAP2K3 and MAP2K6
- AKT2/AKT1/AKT3 -| MAP3K5; MAP2K4 (phosphorylation)
- PTPRR group -| MAPK10/MAPK8/MAPK9; MAPK11 group (dephosphorylation)
- GADD45G/GADD45A/GADD45B -> MAP3K4
- MAP3K4 -> MAP2K3; MAP2K6 (phosphorylation)
- TAB2 --- TRAF6
- TAB2 -> MAP3K7
- ECSIT --- TRAF6
- TAOK3/TAOK1 -> MAP2K3; MAP2K6 (phosphorylation)
- PPM1B -| MAP3K7 (dephosphorylation)
- PPP5C -| MAP3K5 (dephosphorylation)

[Genes]
- CASP3 (128138648): (RefSeq) caspase-3 [K02187; EC 3.4.22.56]
- NFKB1 (128136164): nuclear factor NF-kappa-B p105 subunit [K02580]
- NGF (128154192): nerve growth factor, beta [K02582]
- NGFR (128140857): tumor necrosis factor receptor superfamily member 16 [K02583]
- PRKCA (128150793): classical protein kinase C alpha type [K02677; EC 2.7.11.13]
- HRAS (128152841): GTPase HRas [K02833]
- SOS1 (128139120): son of sevenless [K03099]
- SOS2 (128140148): son of sevenless [K03099]
- TNFRSF1A (128145309): tumor necrosis factor receptor superfamily member 1A [K03158]
- TRAF2 (128154424): TNF receptor-associated factor 2 [K03173; EC 2.3.2.27]
- TRAF6 (128139466): TNF receptor-associated factor 6 [K03175; EC 2.3.2.27]
- NTRK1 (128145734): neurotrophic tyrosine kinase receptor type 1 [K03176; EC 2.7.10.1]
- HSPA8 (128141567): heat shock 70kDa protein 1/6/8 [K03283]
- CACNA1A (128147447): voltage-dependent calcium channel P/Q type alpha-1A [K04344]
- PRKACB (128147765): protein kinase A [K04345; EC 2.7.11.11]
- GNA12 (128134681): guanine nucleotide-binding protein subunit alpha-12 [K04346]
- GNG12 (128147976): guanine nucleotide-binding protein G(I)/G(S)/G(O) subunit gamma-12 [K04347]
- PPP3CA (128136273): serine/threonine-protein phosphatase 2B catalytic subunit [K04348; EC 3.1.3.16]
- PPP3CB (128147382): serine/threonine-protein phosphatase 2B catalytic subunit [K04348; EC 3.1.3.16]
- PPP3CC (128149969): serine/threonine-protein phosphatase 2B catalytic subunit [K04348; EC 3.1.3.16]
- RASGRF1 (128150890): Ras-specific guanine nucleotide-releasing factor 1 [K04349]
- RASGRP4 (128138078): RAS guanyl-releasing protein 1 [K04350]
- RASGRP1 (128139704): RAS guanyl-releasing protein 1 [K04350]
- 128136192: Ras GTPase-activating protein 1 [K04352]
- RASA1 (128136375): Ras GTPase-activating protein 1 [K04352]
- RAP1A (128154208): Ras-related protein Rap-1A [K04353]
- BDNF (128152914): brain-derived neurotrophic factor [K04355]
- NTF3 (128143448): neurotrophin 3 [K04356]
- EGF (128135553): epidermal growth factor [K04357]
- FGF18 (128134504): fibroblast growth factor [K04358]
- FGF10 (128137421): fibroblast growth factor [K04358]
- FGF20 (128139074): fibroblast growth factor [K04358]
- FGF6 (128143258): fibroblast growth factor [K04358]
- FGF8 (128147483): fibroblast growth factor [K04358]
- FGF22 (128148117): fibroblast growth factor [K04358]
- FGF17 (128149856): fibroblast growth factor [K04358]
- FGF7 (128151472): fibroblast growth factor [K04358]
- FGF3 (128152780): fibroblast growth factor [K04358]
- FGF4 (128152813): fibroblast growth factor [K04358]
- FGF5 (128152832): fibroblast growth factor [K04358]
- FGF9 (128153330): fibroblast growth factor [K04358]
- FGF16 (128154028): fibroblast growth factor [K04358]
- PDGFA (128134821): platelet-derived growth factor subunit A [K04359]
- 128136036: neurotrophic tyrosine kinase receptor type 2 [K04360; EC 2.7.10.1]
- NTRK2 (128136666): neurotrophic tyrosine kinase receptor type 2 [K04360; EC 2.7.10.1]
- EGFR (128145437): epidermal growth factor receptor [K04361; EC 2.7.10.1]
- FGFR1 (128150091): fibroblast growth factor receptor 1 [K04362; EC 2.7.10.1]
- PDGFRA (128138705): platelet-derived growth factor receptor alpha [K04363; EC 2.7.10.1]
- GRB2 (128151518): growth factor receptor-bound protein 2 [K04364]
- BRAF (128143546): B-Raf proto-oncogene serine/threonine-protein kinase [K04365; EC 2.7.11.1]
- RAF1 (128137910): RAF proto-oncogene serine/threonine-protein kinase [K04366; EC 2.7.11.1]
- MAP2K1 (128150730): mitogen-activated protein kinase kinase 1 [K04368; EC 2.7.12.2]
- MAP2K2 (128148593): mitogen-activated protein kinase kinase 2 [K04369; EC 2.7.12.2]
- LAMTOR3 (128136349): ragulator complex protein LAMTOR3 [K04370]
- MAPK1 (128145456): mitogen-activated protein kinase 1/3 [K04371; EC 2.7.11.24]
- MKNK2 (128147891): MAP kinase interacting serine/threonine kinase [K04372; EC 2.7.11.1]
- MKNK1 (128147936): MAP kinase interacting serine/threonine kinase [K04372; EC 2.7.11.1]
- RPS6KA2 (128140671): ribosomal protein S6 kinase alpha-1/2/3/6 [K04373; EC 2.7.11.1]
- RPS6KA3 (128144710): ribosomal protein S6 kinase alpha-1/2/3/6 [K04373; EC 2.7.11.1]
- RPS6KA1 (128152675): ribosomal protein S6 kinase alpha-1/2/3/6 [K04373; EC 2.7.11.1]
- RPS6KA6 (128153752): ribosomal protein S6 kinase alpha-1/2/3/6 [K04373; EC 2.7.11.1]
- ATF4 (128143304): cyclic AMP-dependent transcription factor ATF-4 [K04374]
- ELK4 (128154282): ETS domain-containing protein Elk-4 [K04376]
- MYC (128142410): Myc proto-oncogene protein [K04377]
- FOS (128139815): proto-oncogene protein c-fos [K04379]
- MAPT (128140815): microtubule-associated protein tau [K04380]
- STMN1 (128152821): stathmin 1 [K04381]
- 128135060: interleukin 1 receptor type I [K04386]
- 128143742: TGF-beta receptor type-2 [K04388; EC 2.7.11.30]
- TGFBR2 (128146288): TGF-beta receptor type-2 [K04388; EC 2.7.11.30]
- FASLG (128147700): tumor necrosis factor ligand superfamily member 6 [K04389]
- FAS (128147400): tumor necrosis factor receptor superfamily member 6 [K04390]
- 128154891: toll-like receptor 2 [K04391]
- RAC1 (128134881): Ras-related C3 botulinum toxin substrate 1 [K04392]
- CDC42 (128143769): cell division control protein 42 [K04393]
- GADD45G (128137729): growth arrest and DNA-damage-inducible protein [K04402]
- GADD45A (128147975): growth arrest and DNA-damage-inducible protein [K04402]
- GADD45B (128148405): growth arrest and DNA-damage-inducible protein [K04402]
- TAB1 (128142782): TAK1-binding protein 1 [K04403]
- TAB2 (128140629): TAK1-binding protein 2 [K04404]
- ECSIT (128146996): evolutionarily conserved signaling intermediate in Toll pathway [K04405]
- MAP4K3 (128139117): mitogen-activated protein kinase kinase kinase kinase 3 [K04406; EC 2.7.11.1]
- MAP4K4 (128135090): mitogen-activated protein kinase kinase kinase kinase 4 [K04407; EC 2.7.11.1]
- NRK (128153742): mitogen-activated protein kinase kinase kinase kinase 4 [K04407; EC 2.7.11.1]
- MAP4K1 (128138082): mitogen-activated protein kinase kinase kinase kinase 1 [K04408; EC 2.7.11.1]
- PAK1 (128153387): p21-activated kinase 1 [K04409; EC 2.7.11.1]
- PAK2 (128148775): p21-activated kinase 2 [K04410; EC 2.7.11.1]
- STK4 (128142730): serine/threonine kinase 4 [K04411]
- MAP3K8 (128149748): mitogen-activated protein kinase kinase kinase 8 [K04415; EC 2.7.11.25]
- MAP3K1 (128136986): mitogen-activated protein kinase kinase kinase 1 [K04416; EC 2.7.11.25]
- MAP3K9 (128139632): mitogen-activated protein kinase kinase kinase 9 [K04417; EC 2.7.11.25]
- MAP3K2 (128143852): mitogen-activated protein kinase kinase kinase 2 [K04420; EC 2.7.11.25]
- MAP3K3 (128140817): mitogen-activated protein kinase kinase kinase 3 [K04421; EC 2.7.11.25]
- 128150927: mitogen-activated protein kinase kinase kinase 3 [K04421; EC 2.7.11.25]
- MAP3K13 (128149475): mitogen-activated protein kinase kinase kinase 13 [K04422; EC 2.7.11.25]
- MAP3K20 (128143694): sterile alpha motif and leucine zipper containing kinase AZK [K04424; EC 2.7.11.25]
- MAP3K6 (128152870): mitogen-activated protein kinase kinase kinase 6 [K04425; EC 2.7.11.25]
- MAP3K5 (128140531): mitogen-activated protein kinase kinase kinase 5 [K04426; EC 2.7.11.25]
- MAP3K7 (128139308): mitogen-activated protein kinase kinase kinase 7 [K04427; EC 2.7.11.25]
- MAP3K4 (128140653): mitogen-activated protein kinase kinase kinase 4 [K04428; EC 2.7.11.25]
- TAOK3 (128146660): thousand and one amino acid protein kinase [K04429; EC 2.7.11.1]
- TAOK1 (128148940): thousand and one amino acid protein kinase [K04429; EC 2.7.11.1]
- MAP2K4 (128151528): mitogen-activated protein kinase kinase 4 [K04430; EC 2.7.12.2]
- MAP2K7 (128147295): mitogen-activated protein kinase kinase 7 [K04431; EC 2.7.12.2]
- MAP2K3 (128134676): mitogen-activated protein kinase kinase 3 [K04432; EC 2.7.12.2]
- MAP2K6 (128150986): mitogen-activated protein kinase kinase 6 [K04433; EC 2.7.12.2]
- MAPK8IP1 (128139540): mitogen-activated protein kinase 8 interacting protein 1 [K04434]
- MAPK8IP3 (128134963): mitogen-activated protein kinase 8 interacting protein 3 [K04436]
- 128138007: filamin-A [K04437]
- CRKL (128145761): C-crk adapter molecule crk [K04438]
- CRK (128148876): C-crk adapter molecule crk [K04438]
- ARRB2 (128135978): beta-arrestin [K04439]
- ARRB1 (128153368): beta-arrestin [K04439]
- MAPK10 (128134861): mitogen-activated protein kinase 8/9/10 (c-Jun N-terminal kinase) [K04440; EC 2.7.11.24]
- MAPK8 (128146954): mitogen-activated protein kinase 8/9/10 (c-Jun N-terminal kinase) [K04440; EC 2.7.11.24]
- MAPK9 (128154909): mitogen-activated protein kinase 8/9/10 (c-Jun N-terminal kinase) [K04440; EC 2.7.11.24]
- MAPK11 (128143540): p38 MAP kinase [K04441; EC 2.7.11.24]
- MAPK12 (128143541): p38 MAP kinase [K04441; EC 2.7.11.24]
- MAPK13 (128154299): p38 MAP kinase [K04441; EC 2.7.11.24]
- 128154300: p38 MAP kinase [K04441; EC 2.7.11.24]
- MAPKAPK5 (128145615): mitogen-activated protein kinase-activated protein kinase 5 [K04442; EC 2.7.11.1]
- MAPKAPK2 (128154521): mitogen-activated protein kinase-activated protein kinase 2 [K04443; EC 2.7.11.1]
- MAPKAPK3 (128136790): mitogen-activated protein kinase-activated protein kinase 3 [K04444; EC 2.7.11.1]
- RPS6KA5 (128139888): ribosomal protein S6 kinase alpha-5 [K04445; EC 2.7.11.1]
- NFATC1 (128148358): nuclear factor of activated T-cells, cytoplasmic 1 [K04446]
- JUN (128147906): transcription factor AP-1 [K04448]
- JUND (128148423): transcription factor jun-D [K04449]
- ATF2 (128143974): cyclic AMP-dependent transcription factor ATF-2 [K04450]
- DDIT3 (128151692): DNA damage-inducible transcript 3 [K04452]
- MAX (128153123): Max protein [K04453]
- 128136248: MADS-box transcription enhancer factor 2C [K04454]
- MEF2C (128136295): MADS-box transcription enhancer factor 2C [K04454]
- HSPB1 (128149590): heat shock protein beta-1 [K04455]
- AKT2 (128136895): RAC serine/threonine-protein kinase [K04456; EC 2.7.11.1]
- AKT1 (128140023): RAC serine/threonine-protein kinase [K04456; EC 2.7.11.1]
- AKT3 (128150354): RAC serine/threonine-protein kinase [K04456; EC 2.7.11.1]
- PPM1A (128140075): protein phosphatase 1A [K04457; EC 3.1.3.16]
- PTPRR (128135583): receptor-type tyrosine-protein phosphatase R [K04458; EC 3.1.3.48]
- DUSP4 (128136725): dual specificity protein phosphatase [K04459; EC 3.1.3.16, 3.1.3.48]
- DUSP7 (128136863): dual specificity protein phosphatase [K04459; EC 3.1.3.16, 3.1.3.48]
- DUSP16 (128143630): dual specificity protein phosphatase [K04459; EC 3.1.3.16, 3.1.3.48]
- DUSP5 (128147276): dual specificity protein phosphatase [K04459; EC 3.1.3.16, 3.1.3.48]
- DUSP8 (128152971): dual specificity protein phosphatase [K04459; EC 3.1.3.16, 3.1.3.48]
- PPP5C (128138142): serine/threonine-protein phosphatase 5 [K04460; EC 3.1.3.16]
- PPM1B (128150281): protein phosphatase 1B [K04461; EC 3.1.3.16]
- MECOM (128149216): [histone H3]-lysine9 N-methyltransferase (ecotropic virus integration site 1 protein) [K04462; EC 2.1.1.367]
- MAP2K5 (128151429): mitogen-activated protein kinase kinase 5 [K04463; EC 2.7.12.2]
- NR4A1 (128152077): nuclear receptor subfamily 4 group A member 1 [K04465]
- MAP3K14 (128140769): mitogen-activated protein kinase kinase kinase 14 [K04466; EC 2.7.11.25]
- CHUK (128146741): inhibitor of nuclear factor kappa-B kinase subunit alpha [K04467; EC 2.7.11.10]
- NLK (128149066): nemo like kinase [K04468; EC 2.7.11.24]
- NFKB2 (128146809): nuclear factor of kappa light polypeptide gene enhancer in B-cells 2 [K04469]
- 128150223: interleukin 1 beta [K04519]
- INS (128153151): insulin [K04526]
- INSR (128148568): insulin receptor [K04527; EC 2.7.10.1]
- TGFBR1 (128146798): TGF-beta receptor type-1 [K04674; EC 2.7.11.30]
- IL1RAP (128149035): interleukin 1 receptor accessory protein [K04723]
- MYD88 (128150923): myeloid differentiation primary response protein MyD88 [K04729]
- IRAK4 (128142589): interleukin-1 receptor-associated kinase 4 [K04733; EC 2.7.11.1]
- CACNA1B (128154437): voltage-dependent calcium channel N type alpha-1B [K04849]
- CACNA1C (128142857): voltage-dependent calcium channel L type alpha-1C [K04850]
- CACNA1D (128136479): voltage-dependent calcium channel L type alpha-1D [K04851]
- CACNA1E (128147916): voltage-dependent calcium channel R type alpha-1E [K04852]
- 128137980: voltage-dependent calcium channel L type alpha-1F [K04853]
- CACNA1G (128150807): voltage-dependent calcium channel T type alpha-1G [K04854]
- 128134739: voltage-dependent calcium channel T type alpha-1H [K04855]
- CACNA1I (128143287): voltage-dependent calcium channel T type alpha-1I [K04856]
- CACNA1S (128154498): voltage-dependent calcium channel L type alpha-1S [K04857]
- CACNA2D1 (128142758): voltage-dependent calcium channel alpha-2/delta-1 [K04858]
- CACNA2D2 (128137252): voltage-dependent calcium channel alpha-2/delta-2 [K04859]
- CACNA2D3 (128136881): voltage-dependent calcium channel alpha-2/delta-3 [K04860]
- CACNA2D4 (128142774): voltage-dependent calcium channel alpha-2/delta-4 [K04861]
- CACNB1 (128140916): voltage-dependent calcium channel beta-1 [K04862]
- CACNB2 (128149039): voltage-dependent calcium channel beta-2 [K04863]
- CACNG1 (128151075): voltage-dependent calcium channel gamma-1 [K04866]
- CACNG2 (128143390): voltage-dependent calcium channel gamma-2 [K04867]
- CACNG3 (128134952): voltage-dependent calcium channel gamma-3 [K04868]
- CACNG4 (128151074): voltage-dependent calcium channel gamma-4 [K04869]
- CACNG5 (128151190): voltage-dependent calcium channel gamma-5 [K04870]
- ERBB2 (128140931): receptor tyrosine-protein kinase erbB-2 [K05083; EC 2.7.10.1]
- ERBB3 (128152143): receptor tyrosine-protein kinase erbB-3 [K05084; EC 2.7.10.1]
- ERBB4 (128144080): receptor tyrosine-protein kinase erbB-4 [K05085; EC 2.7.10.1]
- IGF1R (128151507): insulin-like growth factor 1 receptor [K05087; EC 2.7.10.1]
- PDGFRB (128155105): platelet-derived growth factor receptor beta [K05089; EC 2.7.10.1]
- CSF1R (128154956): macrophage colony-stimulating factor 1 receptor [K05090; EC 2.7.10.1]
- KIT (128138704): proto-oncogene tyrosine-protein kinase Kit [K05091; EC 2.7.10.1]
- FLT3 (128153593): fms-related tyrosine kinase 3 [K05092; EC 2.7.10.1]
- FGFR2 (128147096): fibroblast growth factor receptor 2 [K05093; EC 2.7.10.1]
- FGFR3 (128138939): fibroblast growth factor receptor 3 [K05094; EC 2.7.10.1]
- FGFR4 (128134373): fibroblast growth factor receptor 4 [K05095; EC 2.7.10.1]
- FLT1 (128153235): FMS-like tyrosine kinase 1 [K05096; EC 2.7.10.1]
- 128153871: FMS-like tyrosine kinase 1 [K05096; EC 2.7.10.1]
- FLT4 (128155111): FMS-like tyrosine kinase 4 [K05097; EC 2.7.10.1]
- KDR (128138703): kinase insert domain protein receptor [K05098; EC 2.7.10.1]
- MET (128143159): proto-oncogene tyrosine-protein kinase Met [K05099; EC 2.7.10.1]
- EPHA2 (128144373): Eph receptor A2 [K05103; EC 2.7.10.1]
- TEK (128136455): endothelial-specific receptor tyrosine kinase [K05121; EC 2.7.10.1]
- RET (128147017): proto-oncogene tyrosine-protein kinase Ret [K05126; EC 2.7.10.1]
- VEGFA (128150032): vascular endothelial growth factor A [K05448]
- VEGFD (128135297): vascular endothelial growth factor C/D [K05449]
- VEGFC (128138159): vascular endothelial growth factor C/D [K05449]
- PDGFC (128137212): platelet derived growth factor C/D [K05450]
- PDGFD (128153434): platelet derived growth factor C/D [K05450]
- 128136144: glial cell derived neurotrophic factor [K05452]
- GDNF (128137573): glial cell derived neurotrophic factor [K05452]
- CSF1 (128154689): macrophage colony-stimulating factor 1 [K05453]
- IGF1 (128143327): insulin-like growth factor 1 [K05459]
- HGF (128143192): hepatocyte growth factor [K05460]
- KITLG (128135595): KIT ligand [K05461]
- EFNA5 (128137392): (RefSeq) ephrin-A5 isoform X1 [K05462]
- 128146470: ephrin-A4-like [K05462]
- EFNA2 (128148477): (RefSeq) ephrin-A2 [K05462]
- ANGPT1 (128142385): angiopoietin 1 [K05465]
- ANGPT2 (128151778): angiopoietin 2 [K05466]
- ANGPT4 (128140328): angiopoietin 4 [K05467]
- CDC25B (128139026): (RefSeq) LOW QUALITY PROTEIN: M-phase inducer phosphatase 2 [K05866; EC 3.1.3.48]
- PPP3R1 (128140444): serine/threonine-protein phosphatase 2B regulatory subunit [K06268]
- IKBKB (128150265): inhibitor of nuclear factor kappa-B kinase subunit beta [K07209; EC 2.7.11.10]
- KRAS (128142627): GTPase KRas [K07827]
- NRAS (128154782): GTPase NRas [K07828]
- RRAS2 (128152758): Ras-related protein R-Ras2 [K07830]
- MRAS (128144092): Ras-related protein M-Ras [K07831]
- RAP1B (128135375): Ras-related protein Rap-1B [K07836]
- RAC2 (128143203): Ras-related C3 botulinum toxin substrate 2 [K07860]
- RAC3 (128151066): Ras-related C3 botulinum toxin substrate 3 [K07861]
- RAPGEF2 (128137408): Rap guanine nucleotide exchange factor 2 [K08018]
- NF1 (128149253): neurofibromin 1 [K08052]
- RASA2 (128149292): Ras GTPase-activating protein 2 [K08053]
- TGFA (128150334): transforming growth factor, alpha [K08774]
- AREG (128152951): amphiregulin [K09782]
- EREG (128153013): epiregulin [K09784]
- RASGRF2 (128137220): Ras-specific guanine nucleotide-releasing factor 2 [K12326]
- RASGRP3 (128150366): RAS guanyl-releasing protein 3 [K12362]
- TGFB1 (128138108): transforming growth factor beta-1 [K13375]
- TGFB2 (128150299): transforming growth factor beta-2 [K13376]
- TGFB3 (128139820): transforming growth factor beta-3 [K13377]
- IGF2 (128152834): insulin-like growth factor 2 [K13769]
- 128139585: cytosolic phospholipase A2 epsilon-like [K16342; EC 3.1.1.4]
- 128139587: cytosolic phospholipase A2 epsilon-like [K16342; EC 3.1.1.4]
- 128139588: cytosolic phospholipase A2 epsilon-like [K16342; EC 3.1.1.4]
- PGF (128139809): placenta growth factor [K16859]
- NFATC3 (128145446): nuclear factor of activated T-cells, cytoplasmic 3 [K17333]
- PDGFB (128143307): platelet-derived growth factor subunit B [K17386]
- MAP3K21 (128150246): mitogen-activated protein kinase kinase kinase MLK4 [K17534; EC 2.7.11.25]
- DUSP3 (128141055): dual specificity protein phosphatase 3 [K17614; EC 3.1.3.16, 3.1.3.48]
- PTPN5 (128152852): tyrosine-protein phosphatase non-receptor type 5 [K18018; EC 3.1.3.48]
- PTPN7 (128154304): tyrosine-protein phosphatase non-receptor type 7 [K18019; EC 3.1.3.48]
- FGF1 (128155102): fibroblast growth factor 1 [K18496]
- FGF2 (128154360): fibroblast growth factor 2 [K18497]
- PRKCB (128134523): classical protein kinase C beta type [K19662; EC 2.7.11.13]
- DUSP10 (128150115): dual specificity protein phosphatase 10 [K20216; EC 3.1.3.16, 3.1.3.48]
- DUSP1 (128134390): dual specificity protein phosphatase 1 [K21278; EC 3.1.3.16, 3.1.3.48]
- DUSP6 (128135645): dual specificity protein phosphatase 6 [K21946; EC 3.1.3.16, 3.1.3.48]
- FGF23 (128143564): fibroblast growth factor 23 [K22428]
- FGF19 (128152734): fibroblast growth factor 19 [K22603]
- 128148472: neurturin [K25414]
- ARTN (128147843): artemin [K25415]
